Sulfur metabolism in unclassified Muribaculaceae (metagenomic species pangenome msp_0525)
Subsystem of Gut microbiome atlas model msp_0525, a genome-scale metabolic model of unclassified Muribaculaceae (metagenomic species pangenome msp_0525). It holds 3 reactions.
The model file names no subsystems; reactions are grouped by the subsystem or pathway that their identifiers have in BiGG, VMH, KEGG or MetaCyc, so a group may be only a fragment of its pathway.

1. 3'-Phospho-5'-adenylyl sulfate 3'(2')-phosphohydrolase, EC 3.1.3.7
   H2O + 3-phosphoadenylylsulfate -> Phosphate + H+ + APS  (cytosol)

2. Sulfur:oxygen oxidoreductase, EC 1.13.11.18
   H2O + O2 + S -> H+ + Sulfite  (cytosol)

3. thiosulfate:cyanide sulfurtranserase, EC 2.8.1.1
   Sulfite + Thiocyanate -> HCN + H2S2O3  (cytosol)